L-isoleucine biosynthesis in Paenibacillus cellulosilyticus

Class: Amino-acid biosynthesis. Proteins placed by automatic annotation (unreviewed entries).

Sub-pathway: 2-oxobutanoate from L-threonine
Step 1 of 1: threonine ammonia-lyase (EC 4.3.1.19). Genes: ilvA (DFQ01_14017, A0A2V2YF95)
  L-threonine = 2-oxobutanoate + NH4(+) [RHEA:22108]

Sub-pathway: 2-oxobutanoate from pyruvate
Step 1 of 3: (R)-citramalate synthase (EC 2.3.3.21). Genes: DFQ01_11318 (A0A2V2YR88)
  pyruvate + acetyl-CoA + H2O = (3R)-citramalate + CoA + H(+) [RHEA:19045]

Sub-pathway: L-isoleucine from 2-oxobutanoate
Step 1 of 4: acetolactate synthase (EC 2.2.1.6). Genes: DFQ01_12484 (A0A2V2YRD8), DFQ01_12485 (A0A2V2YX22), DFQ01_102364 (A0A2V2YZB4), DFQ01_102363 (A0A2V2YZB7)
  2 pyruvate + H(+) = (2S)-2-acetolactate + CO2 [RHEA:25249]
Step 2 of 4: ketol-acid reductoisomerase (NADP(+)) (EC 1.1.1.86); ketol-acid reductoisomerase [NAD(P)(+)] (EC 1.1.1.383). Genes: ilvC (DFQ01_102362, A0A2V2YYY9)
  (2R)-2,3-dihydroxy-3-methylbutanoate + NADP(+) = (2S)-2-acetolactate + NADPH + H(+) [RHEA:22068]
  (2R,3R)-2,3-dihydroxy-3-methylpentanoate + NADP(+) = (S)-2-ethyl-2-hydroxy-3-oxobutanoate + NADPH + H(+) [RHEA:13493]
Step 3 of 4: dihydroxy-acid dehydratase (EC 4.2.1.9). Genes: ilvD (DFQ01_118109, A0A2V2YQ07)
  (2R)-2,3-dihydroxy-3-methylbutanoate = 3-methyl-2-oxobutanoate + H2O [RHEA:24809]
  (2R,3R)-2,3-dihydroxy-3-methylpentanoate = (S)-3-methyl-2-oxopentanoate + H2O [RHEA:27694]
Step 3 of 4: dihydroxy-acid dehydratase (EC 4.2.1.9). Genes: ilvD (DFQ01_12473, A0A2V2YMV0)
  (2R,3R)-2,3-dihydroxy-3-methylpentanoate = (S)-3-methyl-2-oxopentanoate + H2O [RHEA:27694]
  (2R)-2,3-dihydroxy-3-methylbutanoate = 3-methyl-2-oxobutanoate + H2O [RHEA:24809]
Step 4 of 4: branched-chain-amino-acid transaminase (EC 2.6.1.42). Genes: DFQ01_105256 (A0A2V2YWC9)
  L-isoleucine + 2-oxoglutarate = (S)-3-methyl-2-oxopentanoate + L-glutamate [RHEA:24801]
  L-valine + 2-oxoglutarate = 3-methyl-2-oxobutanoate + L-glutamate [RHEA:24813]
  L-leucine + 2-oxoglutarate = 4-methyl-2-oxopentanoate + L-glutamate [RHEA:18321]
